Organism: Brachypodium distachyon
Source: PlantRegMap
Method: promoter motif matches that lie in conserved elements or pass the FunTFBS conservation filter

Targets with a functional binding site (FunTFBS) (12):
Bradi1g76010, Bradi1g76407, Bradi2g09540, Bradi2g10990, Bradi2g19060, Bradi2g19360, Bradi3g08530, Bradi3g57700, Bradi4g03867, Bradi4g14950, Bradi4g23031, Bradi5g20030

Targets with a motif in a conserved element (23):
Bradi1g39206, Bradi1g46652, Bradi1g61350, Bradi1g69821, Bradi1g69823, Bradi2g02624, Bradi2g03320, Bradi2g18330, Bradi2g42285, Bradi2g53630, Bradi2g53640, Bradi2g56800, Bradi2g60670, Bradi3g02795, Bradi3g17165, Bradi3g32187, Bradi3g49220, Bradi3g50377, Bradi3g56546, Bradi3g57890, Bradi4g27285, Bradi5g15587, Bradi5g20520

Regulon: Bradi2g04810 targets
